GMP biosynthesis in Rothia aeria F0474

Class: Purine metabolism. Proteins placed by automatic annotation (unreviewed entries).

Sub-pathway: GMP from XMP (L-Gln route)
Step 1 of 1: GMP synthase (glutamine-hydrolyzing) (EC 6.3.5.2). Genes: guaA (HMPREF1324_1420, I0URL2)
  XMP + L-glutamine + ATP + H2O = GMP + L-glutamate + AMP + diphosphate + 2 H(+) [RHEA:11680]
